Organism: Carpinus fangiana
Source: MapMan bin assignment (PLAZA 5.0)

Genes assigned to this bin (1):
- Cfa027017

MapMan bin: Multi-process regulation > phosphatidylinositol and inositol phosphate system > biosynthesis > phosphatidylinositol kinase activities > phosphatidylinositol 4-kinase activities > phosphatidylinositol 4-kinase (PI4K-alpha)
Identifier: 27.5.1.4.2.1
Parent bin: Multi-process regulation > phosphatidylinositol and inositol phosphate system > biosynthesis > phosphatidylinositol kinase activities > phosphatidylinositol 4-kinase activities
